D-erythroascorbate biosynthesis in Fusarium mexicanum

Class: Cofactor biosynthesis. Proteins placed by automatic annotation (unreviewed entries).

Sub-pathway: dehydro-D-arabinono-1,4-lactone from D-arabinose
Step 2 of 2: D-arabinono-1,4-lactone oxidase (EC 1.1.3.37). Genes: FMEXI_5795 (A0A8H5J230)
  D-arabinono-1,4-lactone + O2 = dehydro-D-arabinono-1,4-lactone + H2O2 + H(+) [RHEA:23756]

Not placed at a step:
Other members. Genes: FMEXI_6865 (A0A8H5IW60), FMEXI_944 (A0A8H5JPJ9)
